Protein lipoylation via endogenous pathway in Abrus precatorius

Class: Protein modification. Proteins placed by automatic annotation (unreviewed entries).

Sub-pathway: protein N(6)-(lipoyl)lysine from octanoyl-[acyl-carrier-protein]
Step 2 of 2: lipoyl synthase (EC 2.8.1.8). Genes: LOC113854569 (A0A8B8KCH8), LOC113872607 (A0A8B8MBN1)
  [[Fe-S] cluster scaffold protein carrying a second [4Fe-4S](2+) cluster] + N(6)-octanoyl-L-lysyl-[protein] + 2 oxidized [2Fe-2S]-[ferredoxin] + 2 S-adenosyl-L-methionine + 4 H(+) = [[Fe-S] cluster scaffold protein] + N(6)-[(R)-dihydrolipoyl]-L-lysyl-[protein] + 4 Fe(3+) + 2 hydrogen sulfide + 2 5'-deoxyadenosine + 2 L-methionine + 2 reduced [2Fe-2S]-[ferredoxin] [RHEA:16585]

Not placed at a step:
Other members. Genes: LOC113854895 (A0A8B8KDZ9), LOC113873378 (A0A8B8MHZ2)
